Organism: Oxynema aestuarii AP17, genome GCF_012295525.1 (Cyanobacteriota); 1 of 1 orthologous groups of one pathway present.

- Eda, 2-keto-3-deoxy-6-phosphogluconate aldolase (COG0800; EC 4.1.2.14): HCG48_RS03835 (WP_168567974.1, 217 aa)
  2-dehydro-3-deoxy-6-phospho-D-gluconate = D-glyceraldehyde 3-phosphate + pyruvate

Pathway or system: Entner-Doudoroff pathway.
